A KEGG organism pathway
Organism: Hypericibacter terrae (Prokaryotes > Bacteria > Alphaproteobacteria > Hypericibacter)
The steps and any description are KEGG's general ones. This genome's genes are matched to them by orthology.

[Reactions]
* Squalene <=> Diploptene (R07322, EC 5.4.99.17). Catalysed by squalene-hopene/tetraprenyl-beta-curcumene cyclase: FRZ44_04170.
* Squalene => Diplopterol. Squalene + H2O <=> Diplopterol (R07323, EC 4.2.1.129). Catalysed by squalene-hopene/tetraprenyl-beta-curcumene cyclase: FRZ44_04170.

Name of this pathway: Sesquiterpenoid and triterpenoid biosynthesis - Hypericibacter terrae
KEGG pathway htq00909
Class: Metabolism > Metabolism of terpenoids and polyketides
